Pyridoxal 5'-phosphate salvage pathway

Organism: Quercus suber
Source: Plant Reactome R-QSU-1119534; GO: pyridoxal 5'-phosphate salvage (GO:0009443)

Inferred computationally, by protein orthology, from the curated rice pathway; names of forms and residue numbers follow that pathway's proteins.

Parent pathway: Cofactor biosyntheses

Steps, following the curated links (steps without a link are placed after those that make their inputs):

Step 1. ATP+pyridoxamine->ADP+pyridoxamine 5'-phosphate
Equation: ATP + PXA => PXAP + ADP
Location: cytosol
Catalyst: gene-CFP56_56325, pyridoxal kinase activity (EC 2.7.1.35)
Where:
  PXA = pyridoxamine
  PXAP = pyridoxamine 5'-phosphate
Next: step 2

Step 2. Pyridoxamine-phosphate oxidase
Equation: PXAP + H2O + O2 => H2O2 + NH3 + PXLP
Location: cytosol
Catalyst: pyridoxal 5'-phosphate synthase, pyridoxamine phosphate oxidase activity (EC 1.4.3.5)
Where:
  PXLP = pyridoxal 5'-phosphate(2-)
  pyridoxal 5'-phosphate synthase = any of gene-CFP56_62824, gene-CFP56_42503, LOC111997060

Step 3. pyridoxal 5'-phosphate synthase
Equation: PDXP + O2 => H2O2 + PXLP
Location: cytosol
Catalyst: pyridoxal 5'-phosphate synthase, pyridoxamine phosphate oxidase activity (EC 1.4.3.5)
Where:
  PDXP = pyridoxine 5'-phosphate

Step 4. Pyridoxal kinase
Equation: ATP + PXL => ADP + PXLP
Location: cytosol
Catalyst: gene-CFP56_56325, pyridoxal kinase activity (EC 2.7.1.35)
Where:
  PXL = pyridoxal

Participating genes (4): LOC111997060, gene-CFP56_42503, gene-CFP56_56325, gene-CFP56_62824